UDP-N-acetyl-alpha-D-glucosamine biosynthesis in Ceratitis capitata

Class: Nucleotide-sugar biosynthesis. Proteins placed by automatic annotation (unreviewed entries).

Sub-pathway: N-acetyl-alpha-D-glucosamine 1-phosphate from alpha-D-glucosamine 6-phosphate (route I)
Step 1 of 2: glucosamine-phosphate N-acetyltransferase (EC 2.3.1.4). Genes: GNA1 (W8BP28), CCAP1982_LOCUS3195 (A0A811U7X4)
  D-glucosamine 6-phosphate + acetyl-CoA = N-acetyl-D-glucosamine 6-phosphate + CoA + H(+) [RHEA:10292]
Step 2 of 2: phosphoacetylglucosamine mutase (EC 5.4.2.3). Genes: AGM1 (W8BLH0), CCAP1982_LOCUS10777 (A0A811UYW6)
  N-acetyl-alpha-D-glucosamine 1-phosphate = N-acetyl-D-glucosamine 6-phosphate [RHEA:23804]

Sub-pathway: alpha-D-glucosamine 6-phosphate from D-fructose 6-phosphate
Step 1 of 1: glutamine--fructose-6-phosphate transaminase (isomerizing) (EC 2.6.1.16). Genes: GFPT2 (W8B194), CCAP1982_LOCUS4225 (A0A811U8B9)
  D-fructose 6-phosphate + L-glutamine = D-glucosamine 6-phosphate + L-glutamate [RHEA:13237]

Not placed at a step:
Other members. Genes: GFPT2 (W8APS2), CCAP1982_LOCUS3971 (A0A811U9S1), CCAP1982_LOCUS10777 (A0A811UUD2)
